RNA biosynthesis > organelle machinery > RNA polymerase activities > plastid-encoded RNA polymerase (PEP) complex > essential co-factor components > component FLN2
Medicago truncatula, MapMan bin assignment (PLAZA 5.0)

Identifier: 15.6.1.2.2.12
Parent bin: RNA biosynthesis > organelle machinery > RNA polymerase activities > plastid-encoded RNA polymerase (PEP) complex > essential co-factor components

Genes assigned to this bin (1):
- Medtr5g044990
